Glycolysis in Rahnella sikkimica

Class: Carbohydrate degradation. Proteins placed by automatic annotation (unreviewed entries).

Sub-pathway: D-glyceraldehyde 3-phosphate and glycerone phosphate from D-glucose
Step 2 of 4: glucose-6-phosphate isomerase (EC 5.3.1.9). Genes: pgi (BV494_18545, A0A2L1UV11)
  alpha-D-glucose 6-phosphate = beta-D-fructose 6-phosphate [RHEA:11816]
Step 3 of 4: 6-phosphofructokinase (EC 2.7.1.11). Genes: pfkA (BV494_17375, A0A2L1UUE9)
  beta-D-fructose 6-phosphate + ATP = beta-D-fructose 1,6-bisphosphate + ADP + H(+) [RHEA:16109]
Step 4 of 4: fructose-bisphosphate aldolase (EC 4.1.2.13). Genes: BV494_12650 (A0A2L1URZ8)
  beta-D-fructose 1,6-bisphosphate = D-glyceraldehyde 3-phosphate + dihydroxyacetone phosphate [RHEA:14729]

Sub-pathway: D-glyceraldehyde 3-phosphate from glycerone phosphate
Step 1 of 1: triose-phosphate isomerase (EC 5.3.1.1). Genes: tpiA (BV494_17385, A0A2L1UUF2)
  D-glyceraldehyde 3-phosphate = dihydroxyacetone phosphate [RHEA:18585]

Sub-pathway: pyruvate from D-glyceraldehyde 3-phosphate
Step 2 of 5: phosphoglycerate kinase (EC 2.7.2.3). Genes: pgk (BV494_12655, A0A2L1US73)
  (2R)-3-phosphoglycerate + ATP = (2R)-3-phospho-glyceroyl phosphate + ADP [RHEA:14801]
Step 3 of 5: phosphoglycerate mutase (2,3-diphosphoglycerate-dependent) (EC 5.4.2.11); phosphoglycerate mutase (2,3-diphosphoglycerate-independent) (EC 5.4.2.12). Genes: gpmA (BV494_10720, A0A2L1UR06), gpmB (BV494_13795, A0A2L1USK7), gpmI (BV494_17325, A0A2L1UUE0)
  (2R)-2-phosphoglycerate = (2R)-3-phosphoglycerate [RHEA:15901]
Step 4 of 5: phosphopyruvate hydratase (EC 4.2.1.11). Genes: eno (BV494_20180, A0A2L1UVV8)
  (2R)-2-phosphoglycerate = phosphoenolpyruvate + H2O [RHEA:10164]
Step 5 of 5: pyruvate kinase (EC 2.7.1.40). Genes: BV494_04400 (A0A2L1UMQ5), BV494_08750 (A0A2L1UWV1)
  pyruvate + ATP = phosphoenolpyruvate + ADP + H(+) [RHEA:18157]
